Photosynthesis > photophosphorylation > photosystem II > assembly > assembly factor (HCF106)
Aquilegia oxysepala, MapMan bin assignment (PLAZA 5.0)

Identifier: 1.1.1.3.4
Parent bin: Photosynthesis > photophosphorylation > photosystem II > assembly

Genes assigned to this bin (1):
- Aqoxy7G00281
